A KEGG organism pathway
Organism: Ochotona curzoniae (black-lipped pika) (Eukaryotes > Animals > Mammals > Lagomorpha)
The steps and any description are KEGG's general ones. This genome's genes are matched to them by orthology.

[Reaction sequence 1 (genes listed for only part of it)]
Step 1: Dolichyl phosphate D-mannose + [Protein]-L-serine => (Man)1 (Ser/Thr)1. Dolichyl phosphate D-mannose + [Protein]-L-serine <=> Dolichyl phosphate + G13027 (R07620, EC 2.4.1.109). Catalysed by dolichyl-phosphate-mannose-protein mannosyltransferase: POMT1 (121145061), POMT2 (121152946).
Step 2: (Man)1 (Ser/Thr)1 => (GlcNAc)1 (Man)1 (Ser/Thr)1. UDP-N-acetyl-D-glucosamine + G13027 <=> UDP + G13087 (R11407, EC 2.4.1.312). Catalysed by protein O-mannose beta-1,4-N-acetylglucosaminyltransferase: POMGNT2 (121165925).
Step 3: (GlcNAc)1 (Man)1 (Ser/Thr)1 => O-mannose core M3. G13087 + UDP-N-acetyl-D-galactosamine <=> O-mannose core M3 + UDP (R12292, EC 2.4.1.313). Catalysed by beta-1,3-N-acetylgalactosaminyltransferase 2: B3GALNT2 (121148159).
Step 4: O-mannose core M3 => Phospho-core M3. O-mannose core M3 + ATP <=> Phospho-core M3 + ADP (R12293, EC 2.7.1.183). Catalysed by glycoprotein-mannosyl O6-kinase: POMK (121165539).
Step 5: New starting compound: CTP + D-Ribitol 5-phosphate => CDP-ribitol. Reaction R02921. No gene is listed for this step.
Step 6: CDP-ribitol + Phospho-core M3 => (GalNAc)1 (GlcNAc)1 (Man)1 (Rib-ol)1 (P)2 (Ser/Thr)1. Phospho-core M3 + CDP-ribitol <=> G13093 + CMP (R12294, EC 2.7.8.-). Catalysed by fukutin: FKTN (121172592).
Step 7: (GalNAc)1 (GlcNAc)1 (Man)1 (Rib-ol)1 (P)2 (Ser/Thr)1 => (GalNAc)1 (GlcNAc)1 (Man)1 (Rib-ol)2 (P)3 (Ser/Thr)1. G13093 + CDP-ribitol <=> G13094 + CMP (R12295, EC 2.7.8.-). Catalysed by fukutin-related protein: FKRP (121154820).
Step 8: (GalNAc)1 (GlcNAc)1 (Man)1 (Rib-ol)2 (P)3 (Ser/Thr)1 => (GalNAc)1 (GlcNAc)1 (Man)1 (Rib-ol)2 (Xyl)1 (P)3 (Ser/Thr)1. UDP-D-xylose + G13094 <=> UDP + G13095 (R12244, EC 2.4.2.61). Catalysed by alpha-dystroglycan beta1,4-xylosyltransferase: RXYLT1 (121162869).
Step 9: (GalNAc)1 (GlcNAc)1 (Man)1 (Rib-ol)2 (Xyl)1 (P)3 (Ser/Thr)1 => (GalNAc)1 (GlcA)1 (GlcNAc)1 (Man)1 (Rib-ol)2 (Xyl)1 (P)3 (Ser/Thr)1. G13095 + UDP-D-glucuronate <=> G13096 + UDP (R12296, EC 2.4.1.-). Catalysed by beta-1,4-glucuronyltransferase 1: B4GAT1 (121150165).
Step 10: (GalNAc)1 (GlcA)1 (GlcNAc)1 (Man)1 (Rib-ol)2 (Xyl)1 (P)3 (Ser/Thr)1 => (GalNAc)1 (GlcA)1 (GlcNAc)1 (Man)1 (Rib-ol)2 (Xyl)2 (P)3 (Ser/Thr)1. G13096 + UDP-D-xylose <=> G13097 + UDP (R12297, EC 2.4.2.-). Catalysed by glycosyltransferase-like protein LARGE: LARGE2 (121156553), LARGE1 (121159752).
Step 11: (GalNAc)1 (GlcA)1 (GlcNAc)1 (Man)1 (Rib-ol)2 (Xyl)2 (P)3 (Ser/Thr)1 => (GalNAc)1 (GlcA)2 (GlcNAc)1 (Man)1 (Rib-ol)2 (Xyl)2 (P)3 (Ser/Thr)1. G13097 + UDP-D-glucuronate <=> G13098 + UDP (R12298, EC 2.4.1.-). Catalysed by glycosyltransferase-like protein LARGE: LARGE2, LARGE1.

[Further reactions]
(Man)1 (Ser/Thr)1 => (GlcNAc)1 (Man)1 (Ser/Thr)1. UDP-N-acetyl-D-glucosamine + G13027 <=> UDP + G13026 (R07619, EC 2.4.1.-). Catalysed by beta-1,2-N-acetylglucosaminyltransferase: POMGNT1 (121154761).
(GlcNAc)1 (Man)1 (Ser/Thr)1 => (GlcNAc)2 (Man)1 (Ser/Thr)1. UDP-N-acetyl-D-glucosamine + G13026 <=> UDP + G13028 (R07621, EC 2.4.1.-). Catalysed by mannosyl alpha-1,6-glycoprotein beta-1,6-N-acetyl-glucosaminyltransferase, isozyme B: MGAT5B (121162430).

[Other genes on the map]
B3GAT1 (121161202): galactosylgalactosylxylosylprotein 3-beta-glucuronosyltransferase 1 [K00735; EC 2.4.1.135]
ST3GAL3 (121152317): N-acetyllactosaminide alpha-2,3-sialyltransferase (sialyltransferase 6) [K00781; EC 2.4.3.6]
FUT9 (121158389): 4-galactosyl-N-acetylglucosaminide 3-alpha-L-fucosyltransferase [K03663; EC 2.4.1.152]
121167135: 4-galactosyl-N-acetylglucosaminide 3-alpha-L-fucosyltransferase [K03663; EC 2.4.1.152]
B4GALT1 (121145008): (RefSeq) beta-1,4-galactosyltransferase 1 isoform X1 [K07966; EC 2.4.1.22, 2.4.1.90, 2.4.1.38, 2.4.1.-]
B4GALT2 (121152321): beta-1,4-galactosyltransferase 2 [K07967; EC 2.4.1.22, 2.4.1.90, 2.4.1.38, 2.4.1.-]
B4GALT3 (121171507): beta-1,4-galactosyltransferase 3 [K07968; EC 2.4.1.90, 2.4.1.38, 2.4.1.-]
CHST10 (121165218): carbohydrate 3-sulfotransferase 10 [K09674; EC 2.8.2.-]
B3GAT2 (121158703): galactosylgalactosylxylosylprotein 3-beta-glucuronosyltransferase 2 [K10157; EC 2.4.1.135]

This pathway is Mannose type O-glycan biosynthesis - Ochotona curzoniae (black-lipped pika).
KEGG pathway ocz00515
Class: Metabolism > Glycan biosynthesis and metabolism
